Organism: Pseudocercospora fuligena. Proteins placed by automatic annotation (unreviewed entries).

Other members. Genes: HII31_01248 (A0A8H6RV24)

Pathway: iron-sulfur cluster biosynthesis (cofactor biosynthesis) in Pseudocercospora fuligena.
